9627 (GEMsforTrophicLevels): Estrogen metabolism
Organism: Vulpes vulpes
66 reactions and 60 genes.

1. Unspecific Monooxygenase, EC 1.14.14.1
   2 H+ + O2 + testosterone -> 19-hydroxytestosterone + H2O  (cytosol)
   Genes: ENSVVUG00000001939 or CYP2D6 or LOC112928567 or LOC112928354 or LOC112928291 or LOC112928355 or LOC112928356 or LOC112914748 or CYP4B1 or LOC112909983 or ENSVVUG00000013798 or LOC112935742 or CYP2U1 or CYP1A1 or CYP1A2 or CYP19A1 or CYP1B1 or LOC112913139 or LOC112935745 or CYP2E1 or CYP2J2

2. HMR_2030, EC 1.14.14.1
   19-hydroxytestosterone + 2 H+ + O2 -> 19-oxo-testosterone + 2 H2O  (cytosol)
   Genes: ENSVVUG00000001939 or CYP2D6 or LOC112928567 or LOC112928354 or LOC112928291 or LOC112928355 or LOC112928356 or LOC112914748 or CYP4B1 or LOC112909983 or ENSVVUG00000013798 or LOC112935742 or CYP2U1 or CYP1A1 or CYP1A2 or CYP19A1 or CYP1B1 or LOC112913139 or LOC112935745 or CYP2E1 or CYP2J2

3. HMR_2031, EC 1.14.14.1
   19-oxo-testosterone + NADPH + O2 -> estradiol-17beta + formate + H2O + NADP+  (cytosol)
   Genes: ENSVVUG00000001939 or CYP2D6 or LOC112928567 or LOC112928354 or LOC112928291 or LOC112928355 or LOC112928356 or LOC112914748 or CYP4B1 or LOC112909983 or ENSVVUG00000013798 or LOC112935742 or CYP2U1 or CYP1A1 or CYP1A2 or CYP19A1 or CYP1B1 or LOC112913139 or LOC112935745 or CYP2E1 or CYP2J2

4. HMR_2042, EC 1.14.14.1
   estradiol-17beta + H+ + NADPH + O2 -> 2-hydroxyestradiol-17beta + H2O + NADP+  (cytosol)
   Genes: ENSVVUG00000001939 or CYP2D6 or LOC112928567 or LOC112928354 or LOC112928291 or LOC112928355 or LOC112928356 or LOC112914748 or CYP4B1 or LOC112909983 or ENSVVUG00000013798 or LOC112935742 or CYP2U1 or CYP1A1 or CYP1A2 or CYP19A1 or CYP1B1 or LOC112913139 or LOC112935745 or CYP2E1 or CYP2J2
   Evidence: PMID 9380738

5. HMR_2044, EC 2.1.1.6
   2-hydroxy-3-methoxy-17beta-estradiol + H+ + SAH <-> 2-hydroxyestradiol-17beta + SAM  (cytosol)
   Genes: LRRC51 or COMT
   Evidence: PMID 9380738, 11559542

6. HMR_2045, EC 2.1.1.6
   2-hydroxyestradiol-17beta + SAM <-> 2-methoxyestradiol-17beta + H+ + SAH  (cytosol)
   Genes: LRRC51 or COMT
   Evidence: PMID 11559542

7. HMR_2099, EC 1.11.1.7, 1.11.1.8, 1.11.2.2
   17beta-estradiol-2,3-semiquinone + 2 H2O <-> 2-hydroxyestradiol-17beta + H+ + H2O2  (cytosol)
   Genes: TPO or EPX or LPO or MPO or PRDX6

8. HMR_2046, EC 1.14.13.67
   estradiol-17beta + H+ + NADPH + O2 -> 4-hydroxy-17beta-estradiol + H2O + NADP+  (cytosol)
   Genes: ENSVVUG00000001939 or LOC112909983 or ENSVVUG00000013798 or LOC112935742 or LOC112935745
   Evidence: PMID 1449532, 9380738

9. HMR_2048, EC 2.1.1.6
   4-hydroxy-17beta-estradiol + SAM <-> 4-methoxy-17beta-estradiol + H+ + SAH  (cytosol)
   Genes: LRRC51 or COMT
   Evidence: PMID 9380738, 11559542

10. Peroxidase, EC 1.11.1.7, 1.11.1.8, 1.11.2.2
   17beta-estradiol-3,4-semiquinone + 2 H2O <-> 4-hydroxy-17beta-estradiol + H2O2  (cytosol)
   Genes: TPO or EPX or LPO or MPO or PRDX6

11. HMR_2032, EC 1.14.14.1
   4-androstene-3,17-dione + 2 H+ + O2 -> 19-hydroxyandrostenedione + H2O  (cytosol)
   Genes: ENSVVUG00000001939 or CYP2D6 or LOC112928567 or LOC112928354 or LOC112928291 or LOC112928355 or LOC112928356 or LOC112914748 or CYP4B1 or LOC112909983 or ENSVVUG00000013798 or LOC112935742 or CYP2U1 or CYP1A1 or CYP1A2 or CYP19A1 or CYP1B1 or LOC112913139 or LOC112935745 or CYP2E1 or CYP2J2

12. HMR_2033, EC 1.14.14.1
   19-hydroxyandrostenedione + 2 H+ + O2 -> 19-oxoandrostenedione + 2 H2O  (cytosol)
   Genes: ENSVVUG00000001939 or CYP2D6 or LOC112928567 or LOC112928354 or LOC112928291 or LOC112928355 or LOC112928356 or LOC112914748 or CYP4B1 or LOC112909983 or ENSVVUG00000013798 or LOC112935742 or CYP2U1 or CYP1A1 or CYP1A2 or CYP19A1 or CYP1B1 or LOC112913139 or LOC112935745 or CYP2E1 or CYP2J2

13. HMR_2034, EC 1.14.14.1
   19-oxoandrostenedione + NADPH + O2 -> estrone + formate + H2O + NADP+  (cytosol)
   Genes: ENSVVUG00000001939 or CYP2D6 or LOC112928567 or LOC112928354 or LOC112928291 or LOC112928355 or LOC112928356 or LOC112914748 or CYP4B1 or LOC112909983 or ENSVVUG00000013798 or LOC112935742 or CYP2U1 or CYP1A1 or CYP1A2 or CYP19A1 or CYP1B1 or LOC112913139 or LOC112935745 or CYP2E1 or CYP2J2

14. HMR_2036, EC 1.1.1.62
   estrone + H+ + NADPH -> estradiol-17beta + NADP+  (cytosol)
   Genes: HSD17B2 or HSD17B11 or HSD17B7 or HSD17B12 or ENSVVUG00000020807 or HSD17B6 or HSD17B1 or HSD17B8
   Evidence: PMID 19027824

15. HMR_2037, EC 2.8.2.4
   estrone + PAPS -> estrone 3-sulfate + H+ + PAP  (cytosol)
   Genes: LOC112917464 or LOC112923635 or LOC112922650

16. HMR_2038, EC 3.1.6.1, 3.1.6.2
   estrone 3-sulfate + H2O -> estrone + H+ + sulfate  (cytosol)
   Genes: ARSL or ARSD or STS

17. HMR_2049, EC 1.14.13.67
   estrone + H+ + NADPH + O2 -> 4-hydroxyestrone + H2O + NADP+  (cytosol)
   Genes: ENSVVUG00000001939 or LOC112909983 or ENSVVUG00000013798 or LOC112935742 or LOC112935745
   Evidence: PMID 9380738, 1449532

18. HMR_2052, EC 2.1.1.6
   4-hydroxyestrone + SAM <-> 4-methoxyestrone + H+ + SAH  (cytosol)
   Genes: LRRC51 or COMT
   Evidence: PMID 9380738, 11559542

19. HMR_2076, EC 1.11.1.7, 1.11.1.8, 1.11.2.2
   4-hydroxyestrone + H+ + H2O2 <-> estrone-3,4-semiquinone + 2 H2O  (cytosol)
   Genes: TPO or EPX or LPO or MPO or PRDX6

20. HMR_2079
   estrone-3,4-semiquinone + O2 -> estrone-3,4-quinone + H+ + O2-  (cytosol)
   Evidence: PMID 9380738

21. HMR_2083, EC 2.5.1.18
   4-hydroxyestrone-2-S-glutathione <-> estrone-3,4-quinone + GSH  (cytosol)
   Genes: LOC112914066 or LOC112914067 or LOC112914069 or LOC112918367 or LOC112918276 or MGST1 or GSTZ1 or GSTO1 or LOC112915906 or HPGDS or MGST3 or LOC112932738 or GSTK1 or LOC112909485 or ENSVVUG00000019441 or MGST2 or LOC112913752 or ENSVVUG00000024944
   Evidence: PMID 9380738, 12119004

22. HMR_2068, EC 2.5.1.18
   2-hydroxyestrone-1-S-glutathione <-> estrone-2,3-quinone + GSH  (cytosol)
   Genes: LOC112914066 or LOC112914067 or LOC112914069 or LOC112918367 or LOC112918276 or MGST1 or GSTZ1 or GSTO1 or LOC112915906 or HPGDS or MGST3 or LOC112932738 or GSTK1 or LOC112909485 or ENSVVUG00000019441 or MGST2 or LOC112913752 or ENSVVUG00000024944
   Evidence: PMID 9380738, 12119004

23. HMR_2072, EC 2.5.1.18
   2-hydroxyestrone-4-S-glutathione <-> estrone-2,3-quinone + GSH  (cytosol)
   Genes: LOC112914066 or LOC112914067 or LOC112914069 or LOC112918367 or LOC112918276 or MGST1 or GSTZ1 or GSTO1 or LOC112915906 or HPGDS or MGST3 or LOC112932738 or GSTK1 or LOC112909485 or ENSVVUG00000019441 or MGST2 or LOC112913752 or ENSVVUG00000024944
   Evidence: PMID 9380738

24. HMR_2095, EC 2.5.1.18
   17beta-estradiol-3,4-quinone + GSH <-> 4-hydroxy-17beta-estradiol-2-S-glutathione  (cytosol)
   Genes: LOC112914066 or LOC112914067 or LOC112914069 or LOC112918367 or LOC112918276 or MGST1 or GSTZ1 or GSTO1 or LOC112915906 or HPGDS or MGST3 or LOC112932738 or GSTK1 or LOC112909485 or ENSVVUG00000019441 or MGST2 or LOC112913752 or ENSVVUG00000024944
   Evidence: PMID 12119004, 9380738

25. HMR_2106, EC 2.5.1.18
   17beta-estradiol-2,3-quinone + GSH <-> 2-hydroxy-17beta-estradiol-4-S-glutathione  (cytosol)
   Genes: LOC112914066 or LOC112914067 or LOC112914069 or LOC112918367 or LOC112918276 or MGST1 or GSTZ1 or GSTO1 or LOC112915906 or HPGDS or MGST3 or LOC112932738 or GSTK1 or LOC112909485 or ENSVVUG00000019441 or MGST2 or LOC112913752 or ENSVVUG00000024944
   Evidence: PMID 9705753

26. HMR_2110, EC 2.5.1.18
   17beta-estradiol-2,3-quinone + GSH <-> 2-hydroxy-17beta-estradiol-1-S-glutathione  (cytosol)
   Genes: LOC112914066 or LOC112914067 or LOC112914069 or LOC112918367 or LOC112918276 or MGST1 or GSTZ1 or GSTO1 or LOC112915906 or HPGDS or MGST3 or LOC112932738 or GSTK1 or LOC112909485 or ENSVVUG00000019441 or MGST2 or LOC112913752 or ENSVVUG00000024944
   Evidence: PMID 9380738

27. HMR_2053, EC 1.14.14.1
   estrone + H+ + NADPH + O2 -> 16alpha-hydroxyestrone + H2O + NADP+  (cytosol)
   Genes: ENSVVUG00000001939 or CYP2D6 or LOC112928567 or LOC112928354 or LOC112928291 or LOC112928355 or LOC112928356 or LOC112914748 or CYP4B1 or LOC112909983 or ENSVVUG00000013798 or LOC112935742 or CYP2U1 or CYP1A1 or CYP1A2 or CYP19A1 or CYP1B1 or LOC112913139 or LOC112935745 or CYP2E1 or CYP2J2
   Evidence: PMID 12038704, 10337002

28. HMR_2055, EC 1.14.13.67
   estrone + H+ + NADPH + O2 -> 2-hydroxyestrone + H2O + NADP+  (cytosol)
   Genes: ENSVVUG00000001939 or LOC112909983 or ENSVVUG00000013798 or LOC112935742 or LOC112935745
   Evidence: PMID 9380738, 1449532

29. HMR_2058, EC 2.1.1.6
   2-hydroxyestrone + SAM <-> 2-methoxyestrone + H+ + SAH  (cytosol)
   Genes: LRRC51 or COMT
   Evidence: PMID 11559542, 9380738

30. HMR_2060, EC 2.1.1.6
   2-hydroxy-3-methoxyestrone + H+ + SAH <-> 2-hydroxyestrone + SAM  (cytosol)
   Genes: LRRC51 or COMT
   Evidence: PMID 9380738, 11559542

31. HMR_2061, EC 1.11.1.7, 1.11.1.8, 1.11.2.2
   2-hydroxyestrone + H+ + H2O2 <-> estrone-2,3-semiquinone + 2 H2O  (cytosol)
   Genes: TPO or EPX or LPO or MPO or PRDX6

32. HMR_2064
   estrone-2,3-semiquinone + O2 -> estrone-2,3-quinone + H+ + O2-  (cytosol)
   Evidence: PMID 9380738

33. HMR_2043, EC 1.14.14.1
   estradiol-17beta + H+ + NADPH + O2 -> 2-hydroxyestradiol-17beta + H2O + NADP+  (endoplasmic reticulum)
   Genes: ENSVVUG00000001939 or CYP2D6 or LOC112928567 or LOC112928354 or LOC112928291 or LOC112928355 or LOC112928356 or LOC112914748 or CYP4B1 or LOC112909983 or ENSVVUG00000013798 or LOC112935742 or CYP2U1 or CYP1A1 or CYP1A2 or CYP19A1 or CYP1B1 or LOC112913139 or LOC112935745 or CYP2E1 or CYP2J2
   Evidence: PMID 9380738

34. HMR_2047, EC 1.14.13.67
   estradiol-17beta + H+ + NADPH + O2 -> 4-hydroxy-17beta-estradiol + H2O + NADP+  (endoplasmic reticulum)
   Genes: ENSVVUG00000001939 or LOC112909983 or ENSVVUG00000013798 or LOC112935742 or LOC112935745
   Evidence: PMID 1449532, 9380738

35. HMR_2050, EC 1.14.13.67
   estrone + H+ + NADPH + O2 -> 4-hydroxyestrone + H2O + NADP+  (lysosome)
   Genes: ENSVVUG00000001939 or LOC112909983 or ENSVVUG00000013798 or LOC112935742 or LOC112935745
   Evidence: PMID 9380738, 1449532

36. HMR_2077, EC 1.11.1.7, 1.11.1.8, 1.11.2.2
   4-hydroxyestrone + H+ + H2O2 <-> estrone-3,4-semiquinone + 2 H2O  (lysosome)
   Genes: TPO or EPX or LPO or MPO or PRDX6

37. HMR_2051, EC 1.14.13.67
   estrone + H+ + NADPH + O2 -> 4-hydroxyestrone + H2O + NADP+  (endoplasmic reticulum)
   Genes: ENSVVUG00000001939 or LOC112909983 or ENSVVUG00000013798 or LOC112935742 or LOC112935745
   Evidence: PMID 9380738, 1449532

38. HMR_2078, EC 1.11.1.7, 1.11.1.8, 1.11.2.2
   4-hydroxyestrone + H+ + H2O2 <-> estrone-3,4-semiquinone + 2 H2O  (endoplasmic reticulum)
   Genes: TPO or EPX or LPO or MPO or PRDX6

39. HMR_2054, EC 1.14.14.1
   estrone + H+ + NADPH + O2 -> 16alpha-hydroxyestrone + H2O + NADP+  (endoplasmic reticulum)
   Genes: ENSVVUG00000001939 or CYP2D6 or LOC112928567 or LOC112928354 or LOC112928291 or LOC112928355 or LOC112928356 or LOC112914748 or CYP4B1 or LOC112909983 or ENSVVUG00000013798 or LOC112935742 or CYP2U1 or CYP1A1 or CYP1A2 or CYP19A1 or CYP1B1 or LOC112913139 or LOC112935745 or CYP2E1 or CYP2J2
   Evidence: PMID 12038704, 10337002

40. HMR_2056, EC 1.14.13.67
   estrone + H+ + NADPH + O2 -> 2-hydroxyestrone + H2O + NADP+  (lysosome)
   Genes: ENSVVUG00000001939 or LOC112909983 or ENSVVUG00000013798 or LOC112935742 or LOC112935745
   Evidence: PMID 9380738, 1449532

41. HMR_2062, EC 1.11.1.7, 1.11.1.8, 1.11.2.2
   2-hydroxyestrone + H+ + H2O2 <-> estrone-2,3-semiquinone + 2 H2O  (lysosome)
   Genes: TPO or EPX or LPO or MPO or PRDX6

42. HMR_2057, EC 1.14.13.67
   estrone + H+ + NADPH + O2 -> 2-hydroxyestrone + H2O + NADP+  (endoplasmic reticulum)
   Genes: ENSVVUG00000001939 or LOC112909983 or ENSVVUG00000013798 or LOC112935742 or LOC112935745
   Evidence: PMID 9380738, 1449532

43. HMR_2059, EC 2.1.1.6
   2-hydroxyestrone + SAM <-> 2-methoxyestrone + H+ + SAH  (endoplasmic reticulum)
   Genes: LRRC51 or COMT
   Evidence: PMID 11559542, 9380738

44. HMR_2063, EC 1.11.1.7, 1.11.1.8, 1.11.2.2
   2-hydroxyestrone + H+ + H2O2 <-> estrone-2,3-semiquinone + 2 H2O  (endoplasmic reticulum)
   Genes: TPO or EPX or LPO or MPO or PRDX6

45. HMR_2069, EC 2.5.1.18
   2-hydroxyestrone-1-S-glutathione <-> estrone-2,3-quinone + GSH  (mitochondria)
   Genes: LOC112914066 or LOC112914067 or LOC112914069 or LOC112918367 or LOC112918276 or MGST1 or GSTZ1 or GSTO1 or LOC112915906 or HPGDS or MGST3 or LOC112932738 or GSTK1 or LOC112909485 or ENSVVUG00000019441 or MGST2 or LOC112913752 or ENSVVUG00000024944
   Evidence: PMID 9380738, 12119004

46. HMR_2073, EC 2.5.1.18
   2-hydroxyestrone-4-S-glutathione <-> estrone-2,3-quinone + GSH  (mitochondria)
   Genes: LOC112914066 or LOC112914067 or LOC112914069 or LOC112918367 or LOC112918276 or MGST1 or GSTZ1 or GSTO1 or LOC112915906 or HPGDS or MGST3 or LOC112932738 or GSTK1 or LOC112909485 or ENSVVUG00000019441 or MGST2 or LOC112913752 or ENSVVUG00000024944
   Evidence: PMID 9380738

47. HMR_2084, EC 2.5.1.18
   4-hydroxyestrone-2-S-glutathione <-> estrone-3,4-quinone + GSH  (mitochondria)
   Genes: LOC112914066 or LOC112914067 or LOC112914069 or LOC112918367 or LOC112918276 or MGST1 or GSTZ1 or GSTO1 or LOC112915906 or HPGDS or MGST3 or LOC112932738 or GSTK1 or LOC112909485 or ENSVVUG00000019441 or MGST2 or LOC112913752 or ENSVVUG00000024944
   Evidence: PMID 9380738, 12119004

48. HMR_2096, EC 2.5.1.18
   17beta-estradiol-3,4-quinone + GSH <-> 4-hydroxy-17beta-estradiol-2-S-glutathione  (mitochondria)
   Genes: LOC112914066 or LOC112914067 or LOC112914069 or LOC112918367 or LOC112918276 or MGST1 or GSTZ1 or GSTO1 or LOC112915906 or HPGDS or MGST3 or LOC112932738 or GSTK1 or LOC112909485 or ENSVVUG00000019441 or MGST2 or LOC112913752 or ENSVVUG00000024944
   Evidence: PMID 12119004, 9380738

49. HMR_2107, EC 2.5.1.18
   17beta-estradiol-2,3-quinone + GSH <-> 2-hydroxy-17beta-estradiol-4-S-glutathione  (mitochondria)
   Genes: LOC112914066 or LOC112914067 or LOC112914069 or LOC112918367 or LOC112918276 or MGST1 or GSTZ1 or GSTO1 or LOC112915906 or HPGDS or MGST3 or LOC112932738 or GSTK1 or LOC112909485 or ENSVVUG00000019441 or MGST2 or LOC112913752 or ENSVVUG00000024944
   Evidence: PMID 9705753

50. HMR_2111, EC 2.5.1.18
   17beta-estradiol-2,3-quinone + GSH <-> 2-hydroxy-17beta-estradiol-1-S-glutathione  (mitochondria)
   Genes: LOC112914066 or LOC112914067 or LOC112914069 or LOC112918367 or LOC112918276 or MGST1 or GSTZ1 or GSTO1 or LOC112915906 or HPGDS or MGST3 or LOC112932738 or GSTK1 or LOC112909485 or ENSVVUG00000019441 or MGST2 or LOC112913752 or ENSVVUG00000024944
   Evidence: PMID 9380738

51. HMR_2070, EC 2.5.1.18
   2-hydroxyestrone-1-S-glutathione <-> estrone-2,3-quinone + GSH  (endoplasmic reticulum)
   Genes: LOC112914066 or LOC112914067 or LOC112914069 or LOC112918367 or LOC112918276 or MGST1 or GSTZ1 or GSTO1 or LOC112915906 or HPGDS or MGST3 or LOC112932738 or GSTK1 or LOC112909485 or ENSVVUG00000019441 or MGST2 or LOC112913752 or ENSVVUG00000024944
   Evidence: PMID 9380738, 12119004

52. HMR_2074, EC 2.5.1.18
   2-hydroxyestrone-4-S-glutathione <-> estrone-2,3-quinone + GSH  (endoplasmic reticulum)
   Genes: LOC112914066 or LOC112914067 or LOC112914069 or LOC112918367 or LOC112918276 or MGST1 or GSTZ1 or GSTO1 or LOC112915906 or HPGDS or MGST3 or LOC112932738 or GSTK1 or LOC112909485 or ENSVVUG00000019441 or MGST2 or LOC112913752 or ENSVVUG00000024944
   Evidence: PMID 9380738

53. HMR_2085, EC 2.5.1.18
   4-hydroxyestrone-2-S-glutathione <-> estrone-3,4-quinone + GSH  (endoplasmic reticulum)
   Genes: LOC112914066 or LOC112914067 or LOC112914069 or LOC112918367 or LOC112918276 or MGST1 or GSTZ1 or GSTO1 or LOC112915906 or HPGDS or MGST3 or LOC112932738 or GSTK1 or LOC112909485 or ENSVVUG00000019441 or MGST2 or LOC112913752 or ENSVVUG00000024944
   Evidence: PMID 9380738, 12119004

54. HMR_2097, EC 2.5.1.18
   17beta-estradiol-3,4-quinone + GSH <-> 4-hydroxy-17beta-estradiol-2-S-glutathione  (endoplasmic reticulum)
   Genes: LOC112914066 or LOC112914067 or LOC112914069 or LOC112918367 or LOC112918276 or MGST1 or GSTZ1 or GSTO1 or LOC112915906 or HPGDS or MGST3 or LOC112932738 or GSTK1 or LOC112909485 or ENSVVUG00000019441 or MGST2 or LOC112913752 or ENSVVUG00000024944
   Evidence: PMID 12119004, 9380738

55. HMR_2108, EC 2.5.1.18
   17beta-estradiol-2,3-quinone + GSH <-> 2-hydroxy-17beta-estradiol-4-S-glutathione  (endoplasmic reticulum)
   Genes: LOC112914066 or LOC112914067 or LOC112914069 or LOC112918367 or LOC112918276 or MGST1 or GSTZ1 or GSTO1 or LOC112915906 or HPGDS or MGST3 or LOC112932738 or GSTK1 or LOC112909485 or ENSVVUG00000019441 or MGST2 or LOC112913752 or ENSVVUG00000024944
   Evidence: PMID 9705753

56. HMR_2112, EC 2.5.1.18
   17beta-estradiol-2,3-quinone + GSH <-> 2-hydroxy-17beta-estradiol-1-S-glutathione  (endoplasmic reticulum)
   Genes: LOC112914066 or LOC112914067 or LOC112914069 or LOC112918367 or LOC112918276 or MGST1 or GSTZ1 or GSTO1 or LOC112915906 or HPGDS or MGST3 or LOC112932738 or GSTK1 or LOC112909485 or ENSVVUG00000019441 or MGST2 or LOC112913752 or ENSVVUG00000024944
   Evidence: PMID 9380738

57. HMR_2071, EC 2.5.1.18
   2-hydroxyestrone-1-S-glutathione <-> estrone-2,3-quinone + GSH  (peroxisome)
   Genes: LOC112914066 or LOC112914067 or LOC112914069 or LOC112918367 or LOC112918276 or MGST1 or GSTZ1 or GSTO1 or LOC112915906 or HPGDS or MGST3 or LOC112932738 or GSTK1 or LOC112909485 or ENSVVUG00000019441 or MGST2 or LOC112913752 or ENSVVUG00000024944
   Evidence: PMID 9380738, 12119004

58. HMR_2075, EC 2.5.1.18
   2-hydroxyestrone-4-S-glutathione <-> estrone-2,3-quinone + GSH  (peroxisome)
   Genes: LOC112914066 or LOC112914067 or LOC112914069 or LOC112918367 or LOC112918276 or MGST1 or GSTZ1 or GSTO1 or LOC112915906 or HPGDS or MGST3 or LOC112932738 or GSTK1 or LOC112909485 or ENSVVUG00000019441 or MGST2 or LOC112913752 or ENSVVUG00000024944
   Evidence: PMID 9380738

59. HMR_2086, EC 2.5.1.18
   4-hydroxyestrone-2-S-glutathione <-> estrone-3,4-quinone + GSH  (peroxisome)
   Genes: LOC112914066 or LOC112914067 or LOC112914069 or LOC112918367 or LOC112918276 or MGST1 or GSTZ1 or GSTO1 or LOC112915906 or HPGDS or MGST3 or LOC112932738 or GSTK1 or LOC112909485 or ENSVVUG00000019441 or MGST2 or LOC112913752 or ENSVVUG00000024944
   Evidence: PMID 9380738, 12119004

60. HMR_2098, EC 2.5.1.18
   17beta-estradiol-3,4-quinone + GSH <-> 4-hydroxy-17beta-estradiol-2-S-glutathione  (peroxisome)
   Genes: LOC112914066 or LOC112914067 or LOC112914069 or LOC112918367 or LOC112918276 or MGST1 or GSTZ1 or GSTO1 or LOC112915906 or HPGDS or MGST3 or LOC112932738 or GSTK1 or LOC112909485 or ENSVVUG00000019441 or MGST2 or LOC112913752 or ENSVVUG00000024944
   Evidence: PMID 12119004, 9380738

61. HMR_2109, EC 2.5.1.18
   17beta-estradiol-2,3-quinone + GSH <-> 2-hydroxy-17beta-estradiol-4-S-glutathione  (peroxisome)
   Genes: LOC112914066 or LOC112914067 or LOC112914069 or LOC112918367 or LOC112918276 or MGST1 or GSTZ1 or GSTO1 or LOC112915906 or HPGDS or MGST3 or LOC112932738 or GSTK1 or LOC112909485 or ENSVVUG00000019441 or MGST2 or LOC112913752 or ENSVVUG00000024944
   Evidence: PMID 9705753

62. HMR_2113, EC 2.5.1.18
   17beta-estradiol-2,3-quinone + GSH <-> 2-hydroxy-17beta-estradiol-1-S-glutathione  (peroxisome)
   Genes: LOC112914066 or LOC112914067 or LOC112914069 or LOC112918367 or LOC112918276 or MGST1 or GSTZ1 or GSTO1 or LOC112915906 or HPGDS or MGST3 or LOC112932738 or GSTK1 or LOC112909485 or ENSVVUG00000019441 or MGST2 or LOC112913752 or ENSVVUG00000024944
   Evidence: PMID 9380738

63. Peroxidase, EC 1.11.1.7, 1.11.1.8, 1.11.2.2
   17beta-estradiol-3,4-semiquinone + 2 H2O <-> 4-hydroxy-17beta-estradiol + H2O2  (lysosome)
   Genes: TPO or EPX or LPO or MPO or PRDX6

64. HMR_2091
   17beta-estradiol-3,4-semiquinone + O2 -> 17beta-estradiol-3,4-quinone + O2-  (cytosol)
   Evidence: PMID 9380738

65. HMR_2100, EC 1.11.1.7, 1.11.1.8, 1.11.2.2
   17beta-estradiol-2,3-semiquinone + 2 H2O <-> 2-hydroxyestradiol-17beta + H+ + H2O2  (lysosome)
   Genes: TPO or EPX or LPO or MPO or PRDX6

66. HMR_2102
   17beta-estradiol-2,3-semiquinone + O2 -> 17beta-estradiol-2,3-quinone + H+ + O2-  (cytosol)
   Evidence: PMID 9380738